S-adenosyl-L-methionine biosynthesis in Kosakonia oryziphila

Class: Amino-acid biosynthesis. Proteins placed by automatic annotation (unreviewed entries).

Sub-pathway: S-adenosyl-L-methionine from L-methionine
Step 1 of 1: methionine adenosyltransferase (EC 2.5.1.6). Genes: metK (GA0061070_10042, A0A1C4A869)
  L-methionine + ATP + H2O = S-adenosyl-L-methionine + phosphate + diphosphate [RHEA:21080]
